A KEGG organism pathway
Organism: Blautia luti (Prokaryotes > Bacteria > Clostridia > Blautia)
Derived from the reference map by orthology, which does not show that the pathway is active here.
Only part of this genome's gene assignments is listed here.

Genes
- ligA (Blut17040_19950): NAD-dependent DNA ligase LigA [K01972; EC 6.5.1.2]
- polA (Blut17040_11780): DNA polymerase I [K02335; EC 2.7.7.7]
- Blut17040_23810: ATP-dependent helicase [K03657; EC 5.6.2.4]
- Blut17040_25950: UvrD-helicase domain-containing protein [K03657; EC 5.6.2.4]
- pcrA (Blut17040_27270): DNA helicase PcrA [K03657; EC 5.6.2.4]
- uvrA (Blut17040_04070): excinuclease ABC subunit A [K03701]
- uvrB (Blut17040_24470): excinuclease ABC subunit B [K03702]
- uvrC (Blut17040_05840): excinuclease ABC subunit C [K03703]
- mfd (Blut17040_01530): transcription-repair coupling factor [K03723; EC 5.6.2.4]
- Blut17040_08470: ATP-dependent DNA helicase [K10844; EC 5.6.2.3]

This pathway is Nucleotide excision repair - Blautia luti.
KEGG pathway blui03420
Class: Genetic Information Processing > Replication and repair
